Gluconeogenesis in Gottschalkia purinilytica

Class: Carbohydrate biosynthesis. Proteins placed by automatic annotation (unreviewed entries).

Member: pyruvate, water dikinase (EC 2.7.9.2). Genes: ppsA (CLPU_21c00390, A0A0L0W6W3)
  pyruvate + ATP + H2O = phosphoenolpyruvate + AMP + phosphate + 2 H(+) [RHEA:11364]
Member: glucose-6-phosphate isomerase (EC 5.3.1.9). Genes: pgi (CLPU_12c00560, A0A0L0W880)
  alpha-D-glucose 6-phosphate = beta-D-fructose 6-phosphate [RHEA:11816]
Member: triose-phosphate isomerase (EC 5.3.1.1). Genes: tpiA (CLPU_1c02840, A0A0L0WF72)
  D-glyceraldehyde 3-phosphate = dihydroxyacetone phosphate [RHEA:18585]
Member: L-serine ammonia-lyase (EC 4.3.1.17). Genes: sdhB (CLPU_1c03560, A0A0L0WFI4)
  L-serine = pyruvate + NH4(+) [RHEA:19169]
Member: pyruvate carboxylase (EC 6.4.1.1). Genes: pyc (CLPU_1c01750, A0A0L0WF16)
  hydrogencarbonate + pyruvate + ATP = oxaloacetate + ADP + phosphate + H(+) [RHEA:20844]
